# Glycerophospholipid metabolism - Hemiscyllium ocellatum (epaulette shark)
KEGG pathway hoc00564
Organism: Hemiscyllium ocellatum (epaulette shark) (Eukaryotes > Animals > other Vertebrates > Cartilaginous fishes)
Projected from a reference pathway through KEGG orthologs, so not all of it need apply to this organism.
Class: Metabolism > Lipid metabolism

[Phosphatidylcholine (PC) biosynthesis, choline => PC (module M00090, complete in this genome)]
1) Choline => Choline phosphate. ATP + Choline <=> ADP + Choline phosphate (R01021, EC 2.7.1.32). Catalysed by choline/ethanolamine kinase: chka (132824424), chkb (132826693).
2) Choline phosphate => CDP-choline. CTP + Choline phosphate <=> Diphosphate + CDP-choline (R01890, EC 2.7.7.15). Catalysed by choline-phosphate cytidylyltransferase: 132820733, 132821804.
3) CDP-choline => Phosphatidylcholine. CDP-choline + 1,2-Diacyl-sn-glycerol <=> CMP + Phosphatidylcholine (R01321, EC 2.7.8.2). Catalysed by diacylglycerol cholinephosphotransferase: chpt1 (132824839); choline/ethanolamine phosphotransferase: 132828475.

[Phosphatidylcholine (PC) biosynthesis, PE => PC (module M00091, complete in this genome)]
1) Phosphatidylethanolamine => Phosphatidyl-N-methylethanolamine. S-Adenosyl-L-methionine + Phosphatidylethanolamine <=> S-Adenosyl-L-homocysteine + Phosphatidyl-N-methylethanolamine (R02056, EC 2.1.1.17). Catalysed by phosphatidylethanolamine/phosphatidyl-N-methylethanolamine N-methyltransferase: pemt (132825543).
2) Phosphatidyl-N-methylethanolamine => Phosphatidyl-N-dimethylethanolamine. S-Adenosyl-L-methionine + Phosphatidyl-N-methylethanolamine <=> S-Adenosyl-L-homocysteine + Phosphatidyl-N-dimethylethanolamine (R03424, EC 2.1.1.71). Catalysed by phosphatidylethanolamine/phosphatidyl-N-methylethanolamine N-methyltransferase: pemt.
3) Phosphatidyl-N-dimethylethanolamine => Phosphatidylcholine. S-Adenosyl-L-methionine + Phosphatidyl-N-dimethylethanolamine <=> S-Adenosyl-L-homocysteine + Phosphatidylcholine (R01320, EC 2.1.1.71). Catalysed by phosphatidylethanolamine/phosphatidyl-N-methylethanolamine N-methyltransferase: pemt.

[Phosphatidylethanolamine (PE) biosynthesis, ethanolamine => PE (module M00092, complete in this genome)]
1) Ethanolamine => Ethanolamine phosphate. ATP + Ethanolamine <=> ADP + Ethanolamine phosphate (R01468, EC 2.7.1.82). Catalysed by ethanolamine kinase: 132824298, etnk1 (132826942), 132828330; choline/ethanolamine kinase: chka, chkb.
2) Ethanolamine phosphate => CDP-ethanolamine. CTP + Ethanolamine phosphate <=> Diphosphate + CDP-ethanolamine (R02038, EC 2.7.7.14). Catalysed by ethanolamine-phosphate cytidylyltransferase: pcyt2 (132827763).
3) CDP-ethanolamine => Phosphatidylethanolamine. CDP-ethanolamine + 1,2-Diacyl-sn-glycerol <=> CMP + Phosphatidylethanolamine (R02057, EC 2.7.8.1). Catalysed by ethanolaminephosphotransferase: selenoi (132834903); choline/ethanolamine phosphotransferase: 132828475.

[Phosphatidylethanolamine (PE) biosynthesis, PA => PS => PE (module M00093, partly present)]
1) Phosphatidate => CDP-diacylglycerol. CTP + Phosphatidate <=> Diphosphate + CDP-diacylglycerol (R01799, EC 2.7.7.41). Catalysed by phosphatidate cytidylyltransferase: cds1 (132820138), cds2 (132837047).
2) CDP-diacylglycerol => Phosphatidylserine. Reaction R01800. No gene is listed for this step.
3) Phosphatidylserine => Phosphatidylethanolamine. Phosphatidylserine <=> Phosphatidylethanolamine + CO2 (R02055, EC 4.1.1.65). Catalysed by phosphatidylserine decarboxylase: pisd (132827205).

[Further reactions]
Choline => Acetylcholine. Acetyl-CoA + Choline <=> CoA + Acetylcholine (R01023, EC 2.3.1.6). Catalysed by choline O-acetyltransferase: chata (132834924).
Acetylcholine => Choline. Acetylcholine + H2O <=> Choline + Acetate (R01026, EC 3.1.1.7). Catalysed by acetylcholinesterase: ache (132835279).
Choline phosphate => Choline. Choline phosphate + H2O <=> Choline + Orthophosphate (R06871, EC 3.1.3.75). Catalysed by phosphoethanolamine/phosphocholine phosphatase: 132830942.
Phosphatidylcholine => Phosphatidate. Phosphatidylcholine + H2O <=> Phosphatidate + Choline (R01310, EC 3.1.4.4). Catalysed by phospholipase D1/2: 132821808, 132835295; phospholipase D3/4: 132817927, pld7 (132836367), pld3 (132836572).
Phosphatidate => 1,2-Diacyl-sn-glycerol. Phosphatidate + H2O <=> 1,2-Diacyl-sn-glycerol + Orthophosphate (R02239, EC 3.1.3.4). Catalysed by phospholipid phosphatase: plpp1a (132812596), plpp3 (132818778), 132829026, 132835921; phosphatidate phosphatase LPIN: lpin2 (132814901), 132822970, lpin1a (132834569); diacylglycerol diphosphate phosphatase / phosphatidate phosphatase: 132826148, 132836884.
1,2-Diacyl-sn-glycerol => Phosphatidate. ATP + 1,2-Diacyl-sn-glycerol <=> ADP + Phosphatidate (R02240, EC 2.7.1.107). Catalysed by diacylglycerol kinase (ATP): 132808976, dgkb (132816025), dgkg (132817538), si:dkey-172j4.3 (132820439), dgkh (132820648), 132821936, dgkza (132824363), dgki (132824813), dgke (132827887), 132833437.
Phosphatidylcholine => 1-Acyl-sn-glycero-3-phosphocholine. Phosphatidylcholine + H2O <=> 1-Acyl-sn-glycero-3-phosphocholine + Fatty acid (R01315, EC 3.1.1.4). Catalysed by secretory phospholipase A2: 132817302, pla2g12a (132820478), 132825295, 132827251, 132827412, pla2g1b (132827472), proca1 (132830242), 132834965, pla2g12b (132835005); cytosolic phospholipase A2: 132818040, 132819041; calcium-independent phospholipase A2: pla2g6 (132831422); HRAS-like suppressor 3: 132805498, 132814498, 132836146, 132836170, 132836171, 132836172.
1-Acyl-sn-glycero-3-phosphocholine => Phosphatidylcholine. Acyl-CoA + 1-Acyl-sn-glycero-3-phosphocholine <=> CoA + Phosphatidylcholine (R01318, EC 2.3.1.23). Catalysed by lysophosphatidylcholine acyltransferase / lyso-PAF acetyltransferase: 132815625, lpcat2 (132823735).
Phosphatidylcholine => 2-Acyl-sn-glycero-3-phosphocholine. Phosphatidylcholine + H2O <=> 2-Acyl-sn-glycero-3-phosphocholine + Fatty acid (R01316, EC 3.1.1.32). Catalysed by HRAS-like suppressor 3: 132805498, 132814498, 132836146, 132836170, 132836171, 132836172.
Phosphatidylcholine => 1-Acyl-sn-glycero-3-phosphocholine. Phosphatidylcholine + Sterol <=> 1-Acyl-sn-glycero-3-phosphocholine + Steryl ester (R02114, EC 2.3.1.43). Catalysed by lecithin-cholesterol acyltransferase: lcat (132823588).
1-Acyl-sn-glycero-3-phosphocholine => sn-Glycero-3-phosphocholine. 1-Acyl-sn-glycero-3-phosphocholine + H2O <=> sn-Glycero-3-phosphocholine + Fatty acid (R02746, EC 3.1.1.5). Catalysed by lysophospholipase I: lypla1 (132814290); lysophospholipase III: 132823991; lysophospholipid hydrolase: pnpla7b (132825806), pnpla6 (132836043).
sn-Glycero-3-phosphocholine => sn-Glycerol 3-phosphate + Choline. sn-Glycero-3-phosphocholine + H2O <=> Choline + sn-Glycerol 3-phosphate (R01030, EC 3.1.4.2). Catalysed by glycerophosphocholine phosphodiesterase GPCPD1: gpcpd1 (132819881); glycerophosphocholine phosphodiesterase: 132816889.
sn-Glycerol 3-phosphate <=> Glycerone phosphate. sn-Glycerol 3-phosphate + NAD+ <=> Glycerone phosphate + NADH + H+ (R00842, EC 1.1.1.8). Catalysed by glycerol-3-phosphate dehydrogenase (NAD+): 132805692, 132816092, 132817425.
Glycerone phosphate => Acylglycerone phosphate. Acyl-CoA + Glycerone phosphate <=> CoA + Acylglycerone phosphate (R01013, EC 2.3.1.42). Catalysed by glyceronephosphate O-acyltransferase: gnpat (132833786).
1-Acyl-sn-glycerol 3-phosphate => Phosphatidate. Phosphatidate + CoA <=> 1-Acyl-sn-glycerol 3-phosphate + Acyl-CoA (R02241, EC 2.3.1.51). Catalysed by lysophosphatidate acyltransferase: agpat2 (132825980); lysocardiolipin and lysophospholipid acyltransferase: lclat1 (132830280); lysophospholipid acyltransferase 1/2: 132830004, mboat1 (132832137), mboat2b (132834378); lysophosphatidic acid acyltransferase / lysophosphatidylinositol acyltransferase: agpat4 (132819479), 132821214; lysophosphatidiate acyltransferase: agpat5 (132807385).
sn-Glycerol 3-phosphate <=> Glycerone phosphate. sn-Glycerol 3-phosphate + FAD <=> Glycerone phosphate + FADH2 (R00848, EC 1.1.5.3). Catalysed by glycerol-3-phosphate dehydrogenase: gpd2 (132817094).
sn-Glycerol 3-phosphate => 1-Acyl-sn-glycerol 3-phosphate. sn-Glycerol 3-phosphate + Acyl-CoA <=> 1-Acyl-sn-glycerol 3-phosphate + CoA (R00851, EC 2.3.1.15). Catalysed by glycerol-3-phosphate O-acyltransferase 1/2: gpam (132826316); glycerol-3-phosphate O-acyltransferase 3/4: gpat3 (132833354), gpat4 (132837060).
CDP-glycerol => sn-Glycerol 3-phosphate. CDP-glycerol + H2O <=> CMP + sn-Glycerol 3-phosphate (R00855, EC 3.6.1.16). Catalysed by manganese-dependent ADP-ribose/CDP-alcohol diphosphatase: adprm (132827659), 132827660.
Phosphatidylcholine => Phosphatidylserine. Phosphatidylcholine + L-Serine <=> Phosphatidylserine + Choline (R07377). Catalysed by phosphatidylserine synthase 1: ptdss1b (132815474).
Phosphatidylserine => 2-Acyl-sn-glycero-3-phosphoserine. Phosphatidylserine + H2O <=> 2-Acyl-sn-glycero-3-phosphoserine + Fatty acid (R04034, EC 3.1.1.111, 3.1.1.32). Catalysed by phosphatidylserine sn-1 acylhydrolase: pla1a (132820592); HRAS-like suppressor 3: 132805498, 132814498, 132836146, 132836170, 132836171, 132836172.
2-Acyl-sn-glycero-3-phosphocholine => sn-Glycero-3-phosphocholine. 2-Acyl-sn-glycero-3-phosphocholine + H2O <=> sn-Glycero-3-phosphocholine + Fatty acid (R02747, EC 3.1.1.5). Catalysed by lysophospholipase II: lypla2 (132829895); lysophospholipid hydrolase: pnpla7b, pnpla6.
Phosphatidylethanolamine => Phosphatidate. Phosphatidylethanolamine + H2O <=> Ethanolamine + Phosphatidate (R02051, EC 3.1.4.4). Catalysed by phospholipase D1/2: 132821808, 132835295; phospholipase D3/4: 132817927, pld7, pld3.
Phosphatidylethanolamine => Ethanolamine phosphate + 1,2-Diacyl-sn-glycerol. Phosphatidylethanolamine + H2O <=> 1,2-Diacyl-sn-glycerol + Ethanolamine phosphate (R02052, EC 3.1.4.62). Catalysed by sphingomyelin synthase / ceramide phosphoethanolamine synthase / phosphatidylethanolamine phospholipase C: sgms1b (132826427), sgms2a (132833355); ceramide phosphoethanolamine synthase / phosphatidylethanolamine phospholipase C: samd8a (132834998).
Ethanolamine phosphate => Acetaldehyde. Ethanolamine phosphate + H2O <=> Acetaldehyde + Ammonia + Orthophosphate (R00748, EC 4.2.3.2). Catalysed by ethanolamine-phosphate phospho-lyase: 132816102.
Ethanolamine phosphate => N-Methylethanolamine phosphate. S-Adenosyl-L-methionine + Ethanolamine phosphate <=> S-Adenosyl-L-homocysteine + N-Methylethanolamine phosphate (R02037, EC 2.1.1.103). Catalysed by phosphoethanolamine N-methyltransferase: pmt (132836176).
N-Methylethanolamine phosphate => Phosphodimethylethanolamine. S-Adenosyl-L-methionine + N-Methylethanolamine phosphate <=> S-Adenosyl-L-homocysteine + Phosphodimethylethanolamine (R06868, EC 2.1.1.103). Catalysed by phosphoethanolamine N-methyltransferase: pmt.
Phosphodimethylethanolamine => Choline phosphate. S-Adenosyl-L-methionine + Phosphodimethylethanolamine <=> S-Adenosyl-L-homocysteine + Choline phosphate (R06869, EC 2.1.1.103). Catalysed by phosphoethanolamine N-methyltransferase: pmt.
Ethanolamine phosphate => Ethanolamine. Ethanolamine phosphate + H2O <=> Ethanolamine + Orthophosphate (R06870, EC 3.1.3.75). Catalysed by phosphoethanolamine/phosphocholine phosphatase: 132830942.
Phosphatidylethanolamine => 1-Acyl-sn-glycero-3-phosphoethanolamine. Phosphatidylethanolamine + H2O <=> 1-Acyl-sn-glycero-3-phosphoethanolamine + Fatty acid (R02053, EC 3.1.1.4). Catalysed by secretory phospholipase A2: 132817302, pla2g12a, 132825295, 132827251, 132827412, pla2g1b, proca1, 132834965, pla2g12b; cytosolic phospholipase A2: 132818040, 132819041; calcium-independent phospholipase A2: pla2g6; HRAS-like suppressor 3: 132805498, 132814498, 132836146, 132836170, 132836171, 132836172.
1-Acyl-sn-glycero-3-phosphoethanolamine => sn-Glycero-3-phosphoethanolamine. 1-Acyl-sn-glycero-3-phosphoethanolamine + H2O <=> Fatty acid + sn-Glycero-3-phosphoethanolamine (R03416, EC 3.1.1.5). Catalysed by lysophospholipase I: lypla1; lysophospholipid hydrolase: pnpla7b, pnpla6.
sn-Glycero-3-phosphoethanolamine => Ethanolamine + sn-Glycerol 3-phosphate. sn-Glycero-3-phosphoethanolamine + H2O <=> Ethanolamine + sn-Glycerol 3-phosphate (R01470, EC 3.1.4.2). Catalysed by glycerophosphocholine phosphodiesterase GPCPD1: gpcpd1; glycerophosphocholine phosphodiesterase: 132816889.
1-Acyl-sn-glycero-3-phosphoethanolamine => Phosphatidylethanolamine. Phosphatidylethanolamine + CoA <=> 1-Acyl-sn-glycero-3-phosphoethanolamine + Acyl-CoA (R04480, EC 2.3.1.23). Catalysed by lysophospholipid acyltransferase 1/2: 132830004, mboat1, mboat2b.
Phosphatidylethanolamine => 2-Acyl-sn-glycero-3-phosphoethanolamine. Phosphatidylethanolamine + H2O <=> 2-Acyl-sn-glycero-3-phosphoethanolamine + Fatty acid (R02054, EC 3.1.1.32). Catalysed by HRAS-like suppressor 3: 132805498, 132814498, 132836146, 132836170, 132836171, 132836172.
2-Acyl-sn-glycero-3-phosphoethanolamine => sn-Glycero-3-phosphoethanolamine. 2-Acyl-sn-glycero-3-phosphoethanolamine + H2O <=> Fatty acid + sn-Glycero-3-phosphoethanolamine (R03417, EC 3.1.1.5). Catalysed by lysophospholipase II: lypla2; lysophospholipid hydrolase: pnpla7b, pnpla6.
Phosphatidylethanolamine => Phosphatidylserine. Phosphatidylethanolamine + L-Serine <=> Phosphatidylserine + Ethanolamine (R07376, EC 2.7.8.29). Catalysed by phosphatidylserine synthase 2: ptdss2 (132824371).
CDP-diacylglycerol => Phosphatidylglycerophosphate. CDP-diacylglycerol + sn-Glycerol 3-phosphate <=> CMP + Phosphatidylglycerophosphate (R01801, EC 2.7.8.5). Catalysed by CDP-diacylglycerol---glycerol-3-phosphate 3-phosphatidyltransferase: 132827775.
CDP-diacylglycerol + Phosphatidylglycerol => Cardiolipin. Phosphatidylglycerol + CDP-diacylglycerol <=> Cardiolipin + CMP (R02030, EC 2.7.8.41). Catalysed by cardiolipin synthase (CMP-forming): crls1 (132819519).
Monolysocardiolipin => Cardiolipin. Acyl-CoA + Monolysocardiolipin <=> CoA + Cardiolipin (R09037, EC 2.3.1.-). Catalysed by monolysocardiolipin acyltransferase: tafazzin (132813602); lysocardiolipin and lysophospholipid acyltransferase: lclat1.
CDP-diacylglycerol => 1-Phosphatidyl-D-myo-inositol. CDP-diacylglycerol + myo-Inositol <=> CMP + 1-Phosphatidyl-D-myo-inositol (R01802, EC 2.7.8.11). Catalysed by CDP-diacylglycerol--inositol 3-phosphatidyltransferase: cdipt (132813912).
1-Acylglycerophosphoinositol => 1-Phosphatidyl-D-myo-inositol. Acyl-CoA + 1-Acylglycerophosphoinositol <=> CoA + 1-Phosphatidyl-D-myo-inositol (R09034, EC 2.3.1.-). Catalysed by lysocardiolipin and lysophospholipid acyltransferase: lclat1; lysophosphatidic acid acyltransferase / lysophosphatidylinositol acyltransferase: agpat4, 132821214.
1-Acyl-sn-glycero-3-phosphoserine => Phosphatidylserine. Acyl-CoA + 1-Acyl-sn-glycero-3-phosphoserine <=> CoA + Phosphatidylserine (R09035, EC 2.3.1.-). Catalysed by lysophospholipid acyltransferase 1/2: 132830004, mboat1, mboat2b.
1-Acyl-sn-glycero-3-phosphoglycerol => Phosphatidylglycerol. Acyl-CoA + 1-Acyl-sn-glycero-3-phosphoglycerol <=> CoA + Phosphatidylglycerol (R09036, EC 2.3.1.-). Catalysed by lysophosphatidylcholine acyltransferase / lyso-PAF acetyltransferase: 132815625, lpcat2; lysocardiolipin and lysophospholipid acyltransferase: lclat1; lysophosphatidylglycerol acyltransferase 1: lpgat1 (132819760).

[Modules complete in this genome]
Phosphatidylcholine (PC) biosynthesis, choline => PC (M00090)
Phosphatidylcholine (PC) biosynthesis, PE => PC (M00091)
Phosphatidylethanolamine (PE) biosynthesis, ethanolamine => PE (M00092)
